KDO(2)-lipid A biosynthesis in Oricola thermophila

Class: Glycolipid biosynthesis. Proteins placed by automatic annotation (unreviewed entries).

Other members. Genes: HTY61_02550 (A0A6N1VA66), acpP (HTY61_08150, A0A6N1VFP3)
